Protein lipoylation via exogenous pathway in Salmonella enterica subsp. enterica serovar Typhimurium str. SL1344

Class: Protein modification. Proteins placed by automatic annotation (unreviewed entries).

Sub-pathway: protein N(6)-(lipoyl)lysine from lipoate
Step 1 of 2: lipoate--protein ligase (EC 6.3.1.20). Genes: lplA (SL1344_4503, A0A0H3NWH4)
  L-lysyl-[lipoyl-carrier protein] + (R)-lipoate + ATP = N(6)-[(R)-lipoyl]-L-lysyl-[lipoyl-carrier protein] + AMP + diphosphate + H(+) [RHEA:49288]
